Organism: Ectothiorhodospira BSL-9, genome GCF_001632845.1 (Gammaproteobacteria); 8 of 10 orthologous groups of one pathway present.

- ThrA, Homoserine dehydrogenase (COG0460; EC 1.1.1.3): ECTOBSL9_RS13225 (WP_063465432.1, 436 aa)
- MetA, Homoserine O-succinyltransferase (COG1897; EC 2.3.1.46): ECTOBSL9_RS06290 (WP_063464351.1, 357 aa)
- MetC, Cystathionine gamma-synthase (COG0626; EC 2.5.1.48): ECTOBSL9_RS09670 (WP_063466126.1, 401 aa)
- MET17, O-acetylhomoserine sulfhydrylase (COG2873; EC 2.5.1.49): ECTOBSL9_RS06430 (WP_063464373.1, 424 aa), ECTOBSL9_RS12655 (WP_063465354.1, 77 aa)
- MetE, Methionine synthase II (cobalamin-independent) (COG0620; EC 2.1.1.14): ECTOBSL9_RS14610 (WP_063465658.1, 773 aa)
- MetH1, Methionine synthase I (cobalamin-dependent), methyltransferase domain (COG0646; EC 2.1.1.13): ECTOBSL9_RS07405 (WP_063464523.1, 1253 aa)
- MetH2, Methionine synthase I, cobalamin-binding domain (COG1410; EC 2.1.1.13): ECTOBSL9_RS07405 (WP_063464523.1, 1253 aa)
- MetK, S-adenosylmethionine synthetase (COG0192; EC 2.5.1.6): ECTOBSL9_RS12360 (WP_063465306.1, 385 aa)
Not found in this genome: MET2 (COG2021), MetK2 (COG1812)

Pathway or system: Methionine biosynthesis.
